Aromatic Compounds Degradation, B Ketoadipate pathway in Halobacillus salinus Marseille P2480
Subsystem of EMBL GEMs Halobacillus salinus Marseille P2480, a genome-scale metabolic model of Halobacillus salinus Marseille P2480. It holds 5 reactions and 1 gene.
The model file names no subsystems; reactions are grouped by the subsystem or pathway that their identifiers have in BiGG, VMH, KEGG or MetaCyc, so a group may be only a fragment of its pathway.

- 4-Hydroxybenzoate + H+ + NADPH + O2 -> H2O + NADP+ + 3,4-Dihydroxybenzoate in the cytosol. 4 hydroxybenzoate NADPHoxygen oxidoreductase  3 hydroxylating (EC 1.14.13.33), no gene assigned.
- O2 + 3,4-Dihydroxybenzoate -> 2 H+ + Cis,cis-Butadiene-1,2,4-tricarboxylate in the cytosol. Protocatechuate 3 4 dioxygenase (EC 1.13.11.3), no gene assigned.
- H+ + Cis,cis-Butadiene-1,2,4-tricarboxylate -> 4-Carboxymuconolactone in the cytosol. MUCCY kt (EC 5.5.1.2), no gene assigned.
- H2O + 5-Oxo-4,5-dihydrofuran-2-acetate -> H+ + 3-Oxoadipate in the cytosol. 3-oxoadipate enol-lactone hydrolase (EC 3.1.1.24), encoded by WP_079478112.1.
- Succinyl-CoA + 3-Oxoadipate -> 3-Oxoadipyl-CoA + Succinate in the cytosol. 3-oxoadipate CoA-transferase (EC 2.8.3.6), no gene assigned.